Tristetraprolin (TTP, ZFP36) binds and destabilizes mRNA

Organism: Drosophila melanogaster
Source: Reactome R-DME-450513; GO: regulation of mRNA stability (GO:0043488)

Inferred computationally, by protein orthology, from the curated human pathway; names of forms and residue numbers follow that pathway's proteins.

Part of: Regulation of mRNA stability by proteins that bind AU-rich elements

PMID: 18481987, 12704645, 12440953, 16391004

Steps in order:

Reaction 1: ZFP36 (Tristetraproline, TTP) binds AU-rich elements in 3' UTR of target mRNAs
Inputs: Tis11(1-326) + mRNA Transcript Targeted by Tristetraproline + Tnpo
Outputs: TTP:mRNA Complex
Compartment: cytosol
Where:
  TTP:mRNA Complex = complex of Tis11(1-326), mRNA Transcript Targeted by Tristetraproline, Tnpo
PMID: 15117938, 12324455, 17133347, 17369404, 12646273, 19729507, 12705825, 10330172, 12639954, 18367721
Follows, from another pathway: Release from the NPC and Disassembly of the mRNP (in Transport of Mature mRNA derived from an Intron-Containing Transcript)
Followed by: step 2, step 4

Reaction 2: MK2 phosphorylates ZFP36 (Tristetraproline, TTP)
Inputs: 2 ATP + TTP:mRNA Complex
Outputs: Phosphorylated TTP:mRNA Complex + 2 ADP
Compartment: cytosol
Catalyst: p-S272,T222,T334-MAPKAPK2 (MAPk-Ak2), protein serine/threonine kinase activity (EC 2.7.11.-)
Where:
  Phosphorylated TTP:mRNA Complex = complex of mRNA Transcript Targeted by Tristetraproline, Tnpo, phospho-Tis11(1-326) {O-phospho-L-serine at 60, O-phospho-L-serine at 186}
  p-S272,T222,T334-MAPKAPK2 (MAPk-Ak2): with O-phospho-L-threonine at 222, O-phospho-L-serine at 272, O-phospho-L-threonine at 334
PMID: 14688255, 18481987, 16262601, 15014438, 15944294
Followed by: step 3

Reaction 3: p-S60,S186-ZFP36 (Tristetraproline, TTP) binds 14-3-3beta
Inputs: 14-3-3zeta(1-246) + Phosphorylated TTP:mRNA Complex
Outputs: Phosphorylated TTP:mRNA:14-3-3 Complex
Compartment: cytosol
Where:
  Phosphorylated TTP:mRNA:14-3-3 Complex = complex of 14-3-3zeta(1-246), Phosphorylated TTP:mRNA Complex
PMID: 14688255, 18481987, 15014438, 15944294

Reaction 4: ZFP36 (TTP) recruits RNA degradation activities
Inputs: Exosome Complex + DCP2 + TTP:mRNA Complex + XRN1 (pcm) + DCP1(1-582)
Outputs: TTP:mRNA Degradation Complex
Compartment: cytosol
Where:
  Exosome Complex = complex of Exosome Ring Hexamer, Csl4, Rrp4, Rrp40, DIS3
  Exosome Ring Hexamer = complex of Rrp45, Ski6, Ghost homologue of EXOSC8, Rrp46, Mtr3, Rrp42
  TTP:mRNA Degradation Complex = complex of Exosome Complex, DCP2, TTP:mRNA Complex, XRN1 (pcm), DCP1(1-582)
PMID: 11719186, 12748283, 17133347, 15687258

Genes (16): 14-3-3zeta, Csl4, DCP1, DCP2, Dis3, MAPk-Ak2, Mtr3, Rrp4, Rrp40, Rrp42, Rrp45, Rrp46, Ski6, Tis11, Tnpo, pcm